L-histidine biosynthesis in Hymenobacter sediminicola

Class: Amino-acid biosynthesis. Proteins placed by automatic annotation (unreviewed entries).

Sub-pathway: L-histidine from 5-phospho-alpha-D-ribose 1-diphosphate
Step 1 of 9: ATP phosphoribosyltransferase (EC 2.4.2.17). Genes: hisG (H4317_09475, A0A7G7WCA6)
  1-(5-phospho-beta-D-ribosyl)-ATP + diphosphate = 5-phospho-alpha-D-ribose 1-diphosphate + ATP [RHEA:18473]
Step 3 of 9: phosphoribosyl-AMP cyclohydrolase (EC 3.5.4.19); phosphoribosyl-ATP diphosphatase (EC 3.6.1.31). Genes: hisI (H4317_09440, A0A7G7WC99)
  1-(5-phospho-beta-D-ribosyl)-5'-AMP + H2O = 1-(5-phospho-beta-D-ribosyl)-5-[(5-phospho-beta-D-ribosylamino)methylideneamino]imidazole-4-carboxamide [RHEA:20049]
  1-(5-phospho-beta-D-ribosyl)-ATP + H2O = 1-(5-phospho-beta-D-ribosyl)-5'-AMP + diphosphate + H(+) [RHEA:22828]
Step 4 of 9: 1-(5-phosphoribosyl)-5-[(5-phosphoribosylamino)methylideneamino]imidazole-4-carboxamide isomerase (EC 5.3.1.16). Genes: hisA (H4317_09450, A0A7G7WCA1)
  1-(5-phospho-beta-D-ribosyl)-5-[(5-phospho-beta-D-ribosylamino)methylideneamino]imidazole-4-carboxamide = 5-[(5-phospho-1-deoxy-D-ribulos-1-ylimino)methylamino]-1-(5-phospho-beta-D-ribosyl)imidazole-4-carboxamide [RHEA:15469]
Step 5 of 9: imidazole glycerol-phosphate synthase (EC 4.3.2.10). Genes: hisF (H4317_09445, A0A7G7WCA0)
  5-[(5-phospho-1-deoxy-D-ribulos-1-ylimino)methylamino]-1-(5-phospho-beta-D-ribosyl)imidazole-4-carboxamide + L-glutamine = D-erythro-1-(imidazol-4-yl)glycerol 3-phosphate + 5-amino-1-(5-phospho-beta-D-ribosyl)imidazole-4-carboxamide + L-glutamate + H(+) [RHEA:24793]
Step 5 of 9: imidazole glycerol-phosphate synthase (EC 4.3.2.10); glutaminase (EC 3.5.1.2). Genes: hisH (H4317_09455, A0A7G7WCA2)
  5-[(5-phospho-1-deoxy-D-ribulos-1-ylimino)methylamino]-1-(5-phospho-beta-D-ribosyl)imidazole-4-carboxamide + L-glutamine = D-erythro-1-(imidazol-4-yl)glycerol 3-phosphate + 5-amino-1-(5-phospho-beta-D-ribosyl)imidazole-4-carboxamide + L-glutamate + H(+) [RHEA:24793]
  L-glutamine + H2O = L-glutamate + NH4(+) [RHEA:15889]
Step 6 of 9: imidazoleglycerol-phosphate dehydratase (EC 4.2.1.19); histidinol-phosphatase (EC 3.1.3.15). Genes: hisB (H4317_09460, A0A7G7WCA3)
  D-erythro-1-(imidazol-4-yl)glycerol 3-phosphate = 3-(imidazol-4-yl)-2-oxopropyl phosphate + H2O [RHEA:11040]
  L-histidinol phosphate + H2O = L-histidinol + phosphate [RHEA:14465]
Step 7 of 9: histidinol-phosphate transaminase (EC 2.6.1.9). Genes: hisC (H4317_09465, A0A7G7WCA4)
  L-histidinol phosphate + 2-oxoglutarate = 3-(imidazol-4-yl)-2-oxopropyl phosphate + L-glutamate [RHEA:23744]
Step 9 of 9: histidinol dehydrogenase (EC 1.1.1.23). Genes: hisD (H4317_09470, A0A7G7WCA5)
  L-histidinol + 2 NAD(+) + H2O = L-histidine + 2 NADH + 3 H(+) [RHEA:20641]
